78355.7 (emmamglass/ProbioticsAndWomensHealth): Glucosinolate biosynthesis
Organism: Streptomyces somaliensis
6 reactions and 1 gene.
The model file names no subsystems; reactions are grouped by the subsystem or pathway that their identifiers have in BiGG, VMH, KEGG or MetaCyc, so a group may be only a fragment of its pathway.
Gene identifiers with a prefix, such as sfa:Sfla_1749, appear to be sequence matches in KEGG and can belong to other species.

reaction | equation | compartment | EC | gene rule | PMID
2-(2'-methylthio)ethylmalate hydroxymutase | 2-(2'-Methylthio)ethylmalate <=> 3-(2'-Methylthio)ethylmalate | cytosol | 5.4.4.- | sfa:Sfla_1749 | -
2-(3'-methylthio)heptylmalate hydroxymutase | 2-(7'-Methylthio)heptylmalate <=> 3-(7'-Methylthio)heptylmalate | cytosol | 5.4.4.- | sfa:Sfla_1749 | -
2-(3'-methylthio)butylmalate hydroxymutase | 2-(4'-Methylthio)butylmalate <=> 3-(4'-Methylthio)butylmalate | cytosol | 5.4.4.- | sfa:Sfla_1749 | -
2-(3'-methylthio)pentylmalate hydroxymutase | 2-(5'-Methylthio)pentylmalate <=> 3-(5'-Methylthio)pentylmalate | cytosol | 5.4.4.- | sfa:Sfla_1749 | -
2-(3'-methylthio)hexylmalate hydroxymutase | 2-(6'-Methylthio)hexylmalate <=> 3-(6'-Methylthio)hexylmalate | cytosol | 5.4.4.- | sfa:Sfla_1749 | -
2-(3'-methylthio)propylmalate hydroxymutase | 2-(3'-Methylthio)propylmalate <=> 3-(3'-Methylthio)propylmalate | cytosol | 5.4.4.- | sfa:Sfla_1749 | -